EMBL GEMs Kiritimatiella glycovorans L21 Fru AB: Methylglyoxal Metabolism
Organism: Kiritimatiella glycovorans L21 Fru AB
4 reactions and 3 genes.
The model file names no subsystems; reactions are grouped by the subsystem or pathway that their identifiers have in BiGG, VMH, KEGG or MetaCyc, so a group may be only a fragment of its pathway.

1. Hydroxyacylglutathione hydrolase, EC 3.1.2.6
   H2O + (R)-S-Lactoylglutathione -> Reduced glutathione + H+ + D-Lactate  (cytosol)
   Genes: WP_082116768.1

2. Lacaldehyde reductase (R-propane-1,2-diol forming), EC 1.1.1.77
   H+ + D-Lactaldehyde + NADH <-> (R)-Propane-1,2-diol + NAD+  (cytosol)

3. Methylglyoxal synthase, EC 4.2.3.3
   Dihydroxyacetone phosphate -> Methylglyoxal + Phosphate  (cytosol)
   Genes: WP_082116769.1 (can also be spontaneous)

4. Aldose reductase (methylglyoxal), EC 1.1.1.-
   H+ + Methylglyoxal + NADPH -> Acetol + NADP+  (cytosol)
   Genes: WP_052881675.1